# Pantothenate and CoA biosynthesis - Microcystis panniformis
KEGG pathway mpk00770
Organism: Microcystis panniformis (Prokaryotes > Bacteria > Cyanobacteriota > Microcystis)
Projected from a reference pathway through KEGG orthologs, so not all of it need apply to this organism.
Class: Metabolism > Metabolism of cofactors and vitamins

## Coenzyme A biosynthesis, pantothenate => CoA (module M00120, complete in this genome)
Step 1: Pantothenate => D-4'-Phosphopantothenate. ATP + Pantothenate <=> ADP + D-4'-Phosphopantothenate (R03018, EC 2.7.1.33). Catalysed by type III pantothenate kinase: VL20_5998.
Step 2: D-4'-Phosphopantothenate => (R)-4'-Phosphopantothenoyl-L-cysteine. CTP + D-4'-Phosphopantothenate + L-Cysteine <=> CMP + Diphosphate + (R)-4'-Phosphopantothenoyl-L-cysteine (R04231, EC 6.3.2.5). Catalysed by phosphopantothenoylcysteine decarboxylase / phosphopantothenate---cysteine ligase: VL20_6074.
Step 3: (R)-4'-Phosphopantothenoyl-L-cysteine => Pantetheine 4'-phosphate. (R)-4'-Phosphopantothenoyl-L-cysteine <=> Pantetheine 4'-phosphate + CO2 (R03269, EC 4.1.1.36). Catalysed by phosphopantothenoylcysteine decarboxylase / phosphopantothenate---cysteine ligase: VL20_6074.
Step 4: Pantetheine 4'-phosphate <=> Dephospho-CoA. ATP + Pantetheine 4'-phosphate <=> Diphosphate + Dephospho-CoA (R03035, EC 2.7.7.3). Catalysed by pantetheine-phosphate adenylyltransferase: VL20_1125.
Step 5: Dephospho-CoA => CoA. ATP + Dephospho-CoA <=> ADP + CoA (R00130, EC 2.7.1.24). Catalysed by dephospho-CoA kinase: VL20_4200.

## Pantothenate biosynthesis, valine/L-aspartate => pantothenate (module M00119, partly present)
Step 1: L-Valine <=> 3-Methyl-2-oxobutanoic acid. L-Valine + 2-Oxoglutarate <=> 3-Methyl-2-oxobutanoic acid + L-Glutamate (R01214, EC 2.6.1.42). Catalysed by branched-chain amino acid aminotransferase: VL20_5615.
Step 2: 3-Methyl-2-oxobutanoic acid => 2-Dehydropantoate. 5,10-Methylenetetrahydrofolate + 3-Methyl-2-oxobutanoic acid + H2O <=> Tetrahydrofolate + 2-Dehydropantoate (R01226, EC 2.1.2.11). Catalysed by 3-methyl-2-oxobutanoate hydroxymethyltransferase: VL20_409.
Step 3: 2-Dehydropantoate <=> (R)-Pantoate. Reaction R02472. No gene is listed for this step.
Step 4: New starting compound: L-Aspartate => beta-Alanine. L-Aspartate <=> beta-Alanine + CO2 (R00489, EC 4.1.1.11). Catalysed by aspartate 1-decarboxylase: VL20_5467.
Step 5: (R)-Pantoate + beta-Alanine => Pantothenate. ATP + (R)-Pantoate + beta-Alanine <=> AMP + Diphosphate + Pantothenate (R02473, EC 6.3.2.1). Catalysed by pantoate ligase / CMP/dCMP kinase: VL20_6398.

## Further reactions
- 3-Aminopropanal => beta-Alanine. 3-Aminopropanal + NAD+ + H2O <=> beta-Alanine + NADH + H+ (R00904, EC 1.2.1.3). Catalysed by aldehyde dehydrogenase (NAD+): VL20_6276.
- CoA + Apo-[acyl-carrier protein] => Acyl-carrier protein + Adenosine 3',5'-bisphosphate. CoA + Apo-[acyl-carrier protein] <=> Adenosine 3',5'-bisphosphate + Acyl-carrier protein (R01625, EC 2.7.8.-). Catalysed by 4'-phosphopantetheinyl transferase: VL20_1105.
- Pyruvate => (S)-2-Acetolactate. (S)-2-Acetolactate + CO2 <=> 2 Pyruvate (R00226, EC 2.2.1.6). Catalysed by acetolactate synthase I/II/III large subunit: VL20_1361, VL20_5861; acetolactate synthase I/III small subunit: VL20_3449.
- (S)-2-Acetolactate => (R)-2,3-Dihydroxy-3-methylbutanoate. (R)-2,3-Dihydroxy-3-methylbutanoate + NADP+ <=> (S)-2-Acetolactate + NADPH + H+ (R04439, EC 1.1.1.86). Catalysed by ketol-acid reductoisomerase: VL20_6488.
- (R)-2,3-Dihydroxy-3-methylbutanoate => 3-Methyl-2-oxobutanoic acid. (R)-2,3-Dihydroxy-3-methylbutanoate <=> 3-Methyl-2-oxobutanoic acid + H2O (R04441, EC 4.2.1.9). Catalysed by dihydroxy-acid dehydratase: VL20_5261.
- Pantetheine => Pantetheine 4'-phosphate. ATP + Pantetheine <=> ADP + Pantetheine 4'-phosphate (R02971, EC 2.7.1.33). Catalysed by type III pantothenate kinase: VL20_5998.
- N-((R)-Pantothenoyl)-L-cysteine => (R)-4'-Phosphopantothenoyl-L-cysteine. ATP + N-((R)-Pantothenoyl)-L-cysteine <=> ADP + (R)-4'-Phosphopantothenoyl-L-cysteine (R04391, EC 2.7.1.33). Catalysed by type III pantothenate kinase: VL20_5998.

## Modules complete in this genome
- Valine/isoleucine biosynthesis, pyruvate => valine / 2-oxobutanoate => isoleucine (M00019)
- Coenzyme A biosynthesis, pantothenate => CoA (M00120)
